Reactions with no subsystem in Gloeocapsopsis dulcis
Subsystem of G._dulcis_SBML_model (Drrachelmoore/Gloeocapsopsis_dulcis-GEM), a genome-scale metabolic model of Gloeocapsopsis dulcis. It holds 152 reactions.

1. aminopeptidase (rxn12643_c0), EC 3.4.13.18
   H2O + Ala-Leu → L-Alanine + L-Leucine  (cytosol)

2. aminopeptidase (rxn12641_c0), EC 3.4.13.18
   H2O + L-alanylglycine ⇌ Glycine + L-Alanine  (cytosol)

3. Gly-Try aminopeptidase (rxn12847_c0), EC 3.4.11.2
   H2O + Gly-Tyr ⇌ Glycine + L-Tyrosine  (cytosol)

4. Gly-Leu aminopeptidase (rxn12845_c0), EC 3.4.11.2
   H2O + Gly-Leu ⇌ Glycine + L-Leucine  (cytosol)

5. aminopeptidase (rxn12646_c0), EC 3.4.13.18
   H2O + Gly-Gln ⇌ Glycine + L-Glutamine  (cytosol)

6. Gly-Phe aminopeptidase (rxn12846_c0), EC 3.4.11.2
   H2O + Gly-Phe ⇌ Glycine + L-Phenylalanine  (cytosol)

7. Gly-Cys aminopeptidase (rxn12844_c0), EC 3.4.11.2
   H2O + Gly-Cys ⇌ Glycine + L-Cysteine  (cytosol)

8. aminopeptidase (rxn12635_c0), EC 3.4.13.18
   H2O + Gly-Met ⇌ Glycine + L-Methionine  (cytosol)

9. methionyl aminopeptidase (rxn12645_c0)
   H2O + gly-asn-L ⇌ Glycine + L-Asparagine  (cytosol)

10. bio2 biomass (bio2 auto biomass) (bio1_biomass)
   0.394338 L-Alanine + 0.139851 L-Tyrosine + 0.0485214 L-Cysteine + 0.00287811 Pyridoxal phosphate + 0.00287811 Cl- + 0.192402 L-Lysine + 48.7734 H2O + 0.00287811 CoA + 0.179109 L-Phenylalanine + 0.00287811 FMN + Protein biosynthesis + 0.0401875 Stearoylcardiolipin (B. subtilis) + 0.254588 L-Arginine + 0.00287811 FAD + 0.111043 CTP + 0.00287811 Sulfate + 0.265465 L-Threonine + 53.4392 ATP + 0.0401875 phosphatidylethanolamine dioctadecanoyl + 0.00287811 Ubiquinone-8 + 0.00287811 Ca2+ + 0.297396 L-Isoleucine + 0.00287811 S-Adenosyl-L-methionine + 0.00287811 BIOT + 0.296674 Glycine + 0.00287811 2-Demethylmenaquinone 8 + 0.00287811 Heme + 0.275777 L-Glutamine + 0.0214124 dGTP + 0.00287811 K+ + DNA replication + 0.00287811 Calomide + 0.00287811 5-Methyltetrahydrofolate + 0.120115 GTP + 0.262386 L-Glutamate + 0.00287811 Spermidine + 0.00287811 UDP-N-acetylglucosamine + 0.00847817 Bactoprenyl diphosphate + 0.286521 L-Serine + 0.214665 L-Proline + RNA transcription + 0.00287811 TPP + 0.00847817 Peptidoglycan polymer (n subunits) + 0.00287811 Cu2+ + 0.00287811 Tetrahydrofolate + 0.00287811 ACP + 0.00287811 10-Formyltetrahydrofolate + 0.00287811 Siroheme + 0.146529 UTP + 0.00287811 NADP + 0.503763 L-Leucine + 0.0290346 dATP + 0.186925 L-Asparagine + 0.00287811 Menaquinone 8 + 0.00287811 Fe2+ + 0.00287811 Co2+ + 0.00287811 fe3 + 0.00287811 Mg + 0.31864 L-Valine + 0.00287811 Zn2+ + 0.0289416 TTP + 0.00287811 Mn2+ + 0.00847817 core oligosaccharide lipid A + 0.216378 L-Aspartate + 0.00287811 NAD + 0.0670299 L-Tryptophan + 0.0401875 Phosphatidylglycerol dioctadecanoyl + 0.00287811 Riboflavin + 0.0214323 dCTP + 0.00287811 GSH + 0.0907837 L-Histidine + 0.0854056 L-Methionine + 0.00287811 Putrescine + 0.00601615 beta-Carotene + 0.210311 Glycogen → 0.00287811 apo-ACP + 0.00287811 Dimethylbenzimidazole + 0.631357 PPi + Biomass + 53.3471 Phosphate + 53.35 ADP + 0.00287811 Cobinamide + 0.00847817 Peptidoglycan polymer (n-1 subunits) + 53.35 H+  (cytosol)

11. Peptidoglycan subunit synthesis (rxn10199_c0)
   Undecaprenyl-diphospho-N-acetylmuramoyl--N-acetylglucosamine-L-ala-D-glu-meso-2-6-diaminopimeloyl-D-ala-D-ala + Peptidoglycan polymer (n-1 subunits) ⇌ Bactoprenyl diphosphate + Peptidoglycan polymer (n subunits)  (cytosol)

12. Teichoic acid (glucose substituted) export (rxn10195_c0), EC 3.6.3.40
   Prenol-45n teichoic acid-glucose substituted + Peptidoglycan polymer (n-1 subunits) ⇌ H+ + Undecaprenylphosphate + glycerol teichoic acid (n=45), linked, glucose substituted  (cytosol)

13. Teichoic acid (D-alanine substituted) export (rxn10196_c0), EC 3.6.3.40
   Prenol-45n teichoic acid-alanine substituted + Peptidoglycan polymer (n-1 subunits) ⇌ H+ + Undecaprenylphosphate + glycerol teichoic acid (n=45), linked, D-ala substituted  (cytosol)

14. Teichoic acid (unsubstituted) export (rxn10194_c0), EC 3.6.3.40
   Prenol-45n teichoic acid + Peptidoglycan polymer (n-1 subunits) ⇌ H+ + Undecaprenylphosphate + glycerol teichoic acid (n=45), linked, unsubstituted  (cytosol)

15. methionyl aminopeptidase (rxn12636_c0)
   H2O + H+ + met-L-ala-L ⇌ L-Alanine + L-Methionine  (cytosol)

16. methionyl aminopeptidase (rxn12644_c0)
   H2O + ala-L-Thr-L ⇌ L-Alanine + L-Threonine  (cytosol)

17. aminopeptidase (rxn12642_c0), EC 3.4.13.18
   H2O + Ala-His ⇌ L-Alanine + L-Histidine  (cytosol)

18. methionyl aminopeptidase (rxn12640_c0)
   H2O + ala-L-glu-L ⇌ L-Glutamate + L-Alanine  (cytosol)

19. gamma-glutamyltranspeptidase family protein (rxn02792_c0), EC 2.3.2.2
   L-Glutamate + H+ + L-3-Cyanoalanine → H2O + CO2 + gamma-Glutamyl-3-aminopropiononitrile  (cytosol)

20. 10-Formyltetrahydrofolate:L-glutamate ligase (ADP-forming) (rxn01210_c0), EC 6.3.2.12, 6.3.2.17
   ATP + L-Glutamate + 10-Formyltetrahydrofolate → ADP + Phosphate + H+ + 10-Formyl-THF-L-glutamate  (cytosol)

21. aminopeptidase (rxn12639_c0), EC 3.4.13.18
   H2O + Ala-Gln ⇌ L-Alanine + L-Glutamine  (cytosol)

22. aminopeptidase (rxn12633_c0), EC 3.4.13.18
   H2O + ala-L-asp-L ⇌ L-Alanine + L-Aspartate  (cytosol)

23. isopentadecanoyl-lipoteichoic acid synthesis (n=24), linked, N-acetylglucosamine substituted (rxn10313_c0), EC 2.7.8.-
   24 UDP-N-acetylglucosamine + Isopentadecanoyllipoteichoic acid (n=24), linked, unsubstituted ⇌ 24 UDP + Isopentadecanoyllipoteichoic acid (n=24), linked, N-acetyl-D-glucosamine  (cytosol)

24. 13-methyl-trans-tetra-dec-2-enoyl-ACP:NAD+ oxidoreductase (A-specific) (rxn05443_c0), EC 1.3.1.0
   NADH + H+ + 13-methyl-trans-tetra-dec-2-enoyl-ACP → NAD + 13-methyl-tetra-decanoyl-ACP  (cytosol)

25. isotetradecanoyl-Diacylglycerol kinase (rxn10255_c0), EC 2.7.1.107
   ATP + 1,2-Diisotetradecanoyl-sn-glycerol ⇌ ADP + 1,2-diisotetradecanoyl-sn-glycerol 3-phosphate  (cytosol)

26. isotetradecanoyl-phosphatidate cytidylyltransferase (rxn10222_c0), EC 2.7.7.41
   CTP + 1,2-diisotetradecanoyl-sn-glycerol 3-phosphate → PPi + H+ + CDP-1,2-diisotetradecanoylglycerol  (cytosol)

27. 5-methyl-3-oxo-hexanoyl-ACP:NADP+ oxidoreductase (rxn05385_c0), EC 1.1.1.0
   NADPH + H+ + 5-methyl-3-oxo-hexanoyl-ACP ⇌ NADP + 5-methyl-3-hydroxy-hexanoyl-ACP  (cytosol)

28. 5-methyl-3-hydroxy-hexanoyl-ACP hydro-lyase (rxn05386_c0), EC 4.2.1.0
   5-methyl-3-hydroxy-hexanoyl-ACP ⇌ H2O + 5-methyl-trans-hex-2-enoyl-ACP  (cytosol)

29. 5-methyl-trans-hex-2-enoyl-ACP:NAD+ oxidoreductase (A-specific) (rxn05439_c0), EC 1.3.1.0
   NADH + H+ + 5-methyl-trans-hex-2-enoyl-ACP → NAD + 5-methyl-hexanoyl-ACP  (cytosol)

30. (S)-2-Aceto-2-hydroxybutanoate pyruvate-lyase (carboxylating) (rxn03194_c0), EC 2.2.1.6
   2-Oxobutyrate + 2-Hydroxyethyl-ThPP ⇌ TPP + 2-Aceto-2-hydroxybutanoate  (cytosol)

31. 1,4-alpha-glucan-branching enzyme (rxn05740_c0)
   Phosphate + Glycogen ⇌ Glucose-1-phosphate + glycogen(n-1)  (cytosol)

32. anteisopentadecanoyl-Diacylglycerol kinase (rxn10257_c0), EC 2.7.1.107
   ATP + 1,2-Dianteisopentadecanoyl-sn-glycerol ⇌ ADP + 1,2-dianteisopentadecanoyl-sn-glycerol 3-phosphate  (cytosol)

33. anteisopentadecanoyl-phosphatidate cytidylyltransferase (rxn10224_c0), EC 2.7.7.41
   CTP + 1,2-dianteisopentadecanoyl-sn-glycerol 3-phosphate → PPi + H+ + CDP-1,2-dianteisopentadecanoylglycerol  (cytosol)

34. isoheptadecanoyl-Diacylglycerol kinase (rxn10253_c0), EC 2.7.1.107
   ATP + 1,2-Diisoheptadecanoyl-sn-glycerol ⇌ ADP + 1,2-diisoheptadecanoyl-sn-glycerol 3-phosphate  (cytosol)

35. isoheptadecanoyl-phosphatidate cytidylyltransferase (rxn10220_c0), EC 2.7.7.41
   CTP + 1,2-diisoheptadecanoyl-sn-glycerol 3-phosphate → PPi + H+ + CDP-1,2-diisoheptadecanoylglycerol  (cytosol)

36. 2-Acetolactate pyruvate-lyase (carboxylating) (rxn02185_c0), EC 2.2.1.6
   2-Hydroxyethyl-ThPP + Pyruvate → ALCTT + TPP  (cytosol)

37. isohexadecanoyl-lipoteichoic acid synthesis (n=24), linked, N-acetylglucosamine substituted (rxn10315_c0), EC 2.7.8.-
   24 UDP-N-acetylglucosamine + Isohexadecanoyllipoteichoic acid (n=24), linked, unsubstituted ⇌ 24 UDP + Isohexadecanoyllipoteichoic acid (n=24), linked, N-acetyl-D-glucosamine  (cytosol)

38. CTP:pyruvate 2-O-phosphotransferase (rxn00411_c0), EC 2.7.1.40
   Pyruvate + CTP → Phosphoenolpyruvate + H+ + CDP  (cytosol)

39. teichuronic acid (n=45), unlinked, GalNAc-GlcA repeated (rxn09996_c0)
   45 UDPglucuronate + 45 UDP-N-acetyl-D-galactosamine ⇌ 45 UDP + 45 UMP + teichuronic acid (GlcA + GalNac, 45 repeating unit)  (cytosol)

40. 9-methyl-trans-dec-2-enoyl-ACP:NAD+ oxidoreductase (A-specific) (rxn05441_c0), EC 1.3.1.0
   NADH + H+ + 9-methyl-trans-dec-2-enoyl-ACP → NAD + 9-methyl-decanoyl-ACP  (cytosol)

41. 9-methyl-3-oxo-decanoyl-ACP:NADP+ oxidoreductase (rxn05393_c0), EC 1.1.1.0
   NADPH + H+ + 9-methyl-3-oxo-decanoyl-ACP ⇌ NADP + 9-methyl-3-hydroxy-decanoyl-ACP  (cytosol)

42. 8-methyl-3-oxo-nonanoyl-ACP:NADP+ oxidoreductase (rxn05418_c0), EC 1.1.1.0
   NADPH + H+ + 8-methyl-3-oxo-nonanoyl-ACP ⇌ NADP + 8-methyl-3-hydroxy-nonanoyl-ACP  (cytosol)

43. methionyl aminopeptidase (rxn12638_c0)
   H2O + gly-pro-L → Glycine + L-Proline  (cytosol)

44. proline oxidase (rxn13741_c0), EC 1.5.1.2
   L-Proline + Ubiquinone-8 → H+ + 1-Pyrroline-5-carboxylate + Ubiquinol-8  (cytosol)

45. 10-methyl-trans-undec-2-enoyl-ACP:NAD+ oxidoreductase (A-specific) (rxn05448_c0), EC 1.3.1.0
   NADH + H+ + 10-methyl-trans-undec-2-enoyl-ACP → NAD + 10-methyl-undecanoyl-ACP  (cytosol)

46. 6-methyl-3-oxo-heptanoyl-ACP:NADP+ oxidoreductase (rxn05414_c0), EC 1.1.1.0
   NADPH + H+ + 6-methyl-3-oxo-heptanoyl-ACP ⇌ NADP + 6-methyl-3-hydroxy-heptanoyl-ACP  (cytosol)

47. 14-methyl-3-oxo-hexa-decanoyl-ACP:NADP+ oxidoreductase (rxn05380_c0), EC 1.1.1.0
   NADPH + H+ + 14-methyl-3-oxo-hexa-decanoyl-ACP ⇌ NADP + 14-methyl-3-hydroxy-hexa-decanoyl-ACP  (cytosol)

48. 14-methyl-3-hydroxy-hexa-decanoyl-ACP hydro-lyase (rxn05381_c0), EC 4.2.1.0
   14-methyl-3-hydroxy-hexa-decanoyl-ACP ⇌ H2O + 14-methyl-trans-hexa-dec-2-enoyl-ACP  (cytosol)

49. 14-methyl-trans-hexa-dec-2-enoyl-ACP:NAD+ oxidoreductase (A-specific) (rxn05438_c0), EC 1.3.1.0
   NADH + H+ + 14-methyl-trans-hexa-dec-2-enoyl-ACP → NAD + 14-methyl-hexa-decanoyl-ACP  (cytosol)

50. palmitoyl-lipoteichoic acid synthesis (n=24), linked, N-acetylglucosamine substituted (rxn10307_c0), EC 2.7.8.-
   24 UDP-N-acetylglucosamine + Palmitoyllipoteichoic acid (n=24), linked, unsubstituted ⇌ 24 UDP + Palmitoyllipoteichoic acid (n=24), linked, N-acetyl-D-glucosamine  (cytosol)

51. 12-methyl-3-oxo-tridecanoyl-ACP:NADP+ oxidoreductase (rxn05426_c0), EC 1.1.1.0
   NADPH + H+ + 12-methyl-3-oxo-tridecanoyl-ACP ⇌ NADP + 12-methyl-3-hydroxy-tridecanoyl-ACP  (cytosol)

52. FACOAL170(ISO) (rxn05252_c0), EC 6.2.1.3
   ATP + CoA + fa11 → PPi + AMP + fa11coa  (cytosol)

53. 7-methyl-3-oxo-octanoyl-ACP:NADP+ oxidoreductase (rxn05389_c0), EC 1.1.1.0
   NADPH + H+ + 7-methyl-3-oxo-octanoyl-ACP ⇌ NADP + 7-methyl-3-hydroxy-octanoyl-ACP  (cytosol)

54. 7-methyl-3-hydroxy-octanoyl-ACP hydro-lyase (rxn05390_c0), EC 4.2.1.0
   7-methyl-3-hydroxy-octanoyl-ACP ⇌ H2O + 7-methyl-trans-oct-2-enoyl-ACP  (cytosol)

55. 7-methyl-trans-oct-2-enoyl-ACP:NAD+ oxidoreductase (A-specific) (rxn05440_c0), EC 1.3.1.0
   NADH + H+ + 7-methyl-trans-oct-2-enoyl-ACP → NAD + 7-methyl-octanoyl-ACP  (cytosol)

56. dTDP-6-deoxy-L-mannose:NADP+ 4-oxidoreductase (rxn03269_c0), EC 1.1.1.133
   NADP + GDP-L-rhamnose ⇌ NADPH + H+ + GDP-4-oxo-L-rhamnose  (cytosol)

57. acetyl-phosphate ammonia:thioredoxin disulfide oxidoreductase(glycine-forming) (rxn11676_c0), EC 1.21.4.2
   H2O + Acetylphosphate + trdox + NH3 → Glycine + H+ + Phosphate + trdrd  (cytosol)

58. stearoyl-lipoteichoic acid synthesis (n=24), linked, N-acetylglucosamine substituted (rxn10309_c0), EC 2.7.8.-
   24 UDP-N-acetylglucosamine + Stearoyllipoteichoic acid (n=24), linked, unsubstituted ⇌ 24 UDP + Stearoyllipoteichoic acid (n=24), linked, N-acetyl-D-glucosamine  (cytosol)

59. 10-methyl-3-oxo-undecanoyl-ACP:NADP+ oxidoreductase (rxn05422_c0), EC 1.1.1.0
   NADPH + H+ + 10-methyl-3-oxo-undecanoyl-ACP ⇌ NADP + 10-methyl-3-hydroxy-undecanoyl-ACP  (cytosol)

60. rxn04132 (rxn04132_c0)
   H2O + 5-Hydroxyisourate → CO2 + H+ + (R)-Allantoin  (cytosol)

61. isohexadecanoyl-Diacylglycerol kinase (rxn10258_c0), EC 2.7.1.107
   ATP + 1,2-Diisohexadecanoyl-sn-glycerol → ADP + 1,2-diisohexadecanoyl-sn-glycerol 3-phosphate  (cytosol)

62. isohexadecanoyl-phosphatidate cytidylyltransferase (rxn10225_c0), EC 2.7.7.41
   CTP + 1,2-diisohexadecanoyl-sn-glycerol 3-phosphate → PPi + H+ + CDP-1,2-diisohexadecanoylglycerol  (cytosol)

63. FACOAL160(ISO) (rxn05250_c0), EC 6.2.1.3
   ATP + CoA + fa6 → PPi + AMP + fa6coa  (cytosol)

64. 6-methyl-trans-oct-2-enoyl-ACP:NAD+ oxidoreductase (A-specific) (rxn05434_c0), EC 1.3.1.0
   NADH + H+ + 6-methyl-trans-oct-2-enoyl-ACP → NAD + 6-methyl-octanoyl-ACP  (cytosol)

65. FACOAL150(ISO) (rxn05249_c0), EC 6.2.1.3
   ATP + CoA + fa3 → PPi + AMP + fa3coa  (cytosol)

66. 6-methyl-trans-hept-2-enoyl-ACP:NAD+ oxidoreductase (A-specific) (rxn05446_c0), EC 1.3.1.0
   NADH + H+ + 6-methyl-trans-hept-2-enoyl-ACP → NAD + 6-methyl-heptanoyl-ACP  (cytosol)

67. stearoyl-cardiolipin synthase (rxn10336_c0)
   2 Phosphatidylglycerol dioctadecanoyl → Glycerol + Stearoylcardiolipin (B. subtilis)  (cytosol)

68. isopentadecanoyl-Diacylglycerol kinase (rxn10256_c0), EC 2.7.1.107
   ATP + 1,2-Diisopentadecanoyl-sn-glycerol ⇌ ADP + 1,2-diisopentadecanoyl-sn-glycerol 3-phosphate  (cytosol)

69. isopentadecanoyl-phosphatidate cytidylyltransferase (rxn10223_c0), EC 2.7.7.41
   CTP + 1,2-diisopentadecanoyl-sn-glycerol 3-phosphate → PPi + H+ + CDP-1,2-diisopentadecanoylglycerol  (cytosol)

70. RXN-13329 (rxn23589_c0)
   NH3 + Glyoxalate → H2O + Iminoglycine  (cytosol)

71. FACOAL140(ISO) (rxn05247_c0), EC 6.2.1.3
   ATP + CoA + fa1 → PPi + AMP + fa1coa  (cytosol)

72. NAD kinase (dTTP) (rxn10060_c0), EC 2.7.1.23
   NAD + TTP → NADP + H+ + dTDP  (cytosol)

73. isotetradecanoyl-lipoteichoic acid synthesis (n=24), linked, N-acetylglucosamine substituted (rxn10312_c0), EC 2.7.8.-
   24 UDP-N-acetylglucosamine + Isotetradecanoyllipoteichoic acid (n=24), linked, unsubstituted ⇌ 24 UDP + Isotetradecanoyllipoteichoic acid (n=24), linked, N-acetyl-D-glucosamine  (cytosol)

74. 4a-hydroxytetrahydrobiopterin hydro-lyase (rxn03236_c0), EC 4.2.1.96
   4a-Hydroxytetrahydrobiopterin ⇌ H2O + Dihydrobiopterin  (cytosol)

75. 4-methyl-3-oxo-pentanoyl-ACP:NADP+ oxidoreductase (rxn05410_c0), EC 1.1.1.0
   NADPH + H+ + 4-methyl-3-oxo-pentanoyl-ACP ⇌ NADP + 4-methyl-3-hydroxy-pentanoyl-ACP  (cytosol)

76. 4-methyl-3-oxo-hexanoyl-ACP:NADP+ oxidoreductase (rxn05360_c0), EC 1.1.1.0
   NADPH + H+ + 4-methyl-3-oxo-hexanoyl-ACP ⇌ NADP + 4-methyl-3-hydroxy-hexanoyl-ACP  (cytosol)

77. 4-methyl-3-hydroxy-hexanoyl-ACP hydro-lyase (rxn05361_c0), EC 4.2.1.0
   4-methyl-3-hydroxy-hexanoyl-ACP ⇌ H2O + 4-methyl-trans-hex-2-enoyl-ACP  (cytosol)

78. 4-methyl-trans-hex-2-enoyl-ACP:NAD+ oxidoreductase (A-specific) (rxn05433_c0), EC 1.3.1.0
   NADH + H+ + 4-methyl-trans-hex-2-enoyl-ACP → NAD + 4-methyl-hexanoyl-ACP  (cytosol)

79. 15-methyl-3-oxo-hexa-decanoyl-ACP:NADP+ oxidoreductase (rxn05405_c0), EC 1.1.1.0
   NADPH + H+ + 15-methyl-3-oxo-hexa-decanoyl-ACP ⇌ NADP + 15-methyl-3-hydroxy-hexa-decanoyl-ACP  (cytosol)

80. 15-methyl-3-hydroxy-hexa-decanoyl-ACP hydro-lyase (rxn05406_c0), EC 4.2.1.0
   15-methyl-3-hydroxy-hexa-decanoyl-ACP ⇌ H2O + 15-methyl-trans-hexa-dec-2-enoyl-ACP  (cytosol)

81. 15-methyl-trans-hexa-dec-2-enoyl-ACP:NAD+ oxidoreductase (A-specific) (rxn05444_c0), EC 1.3.1.0
   NADH + H+ + 15-methyl-trans-hexa-dec-2-enoyl-ACP → NAD + 15-methyl-hexa-decanoyl-ACP  (cytosol)

82. 10-methyl-3-oxo-dodecanoyl-ACP:NADP+ oxidoreductase (rxn05372_c0), EC 1.1.1.0
   NADPH + H+ + 10-methyl-3-oxo-dodecanoyl-ACP ⇌ NADP + 10-methyl-3-hydroxy-dodecanoyl-ACP  (cytosol)

83. 10-methyl-3-hydroxy-dodecanoyl-ACP hydro-lyase (rxn05373_c0), EC 4.2.1.0
   10-methyl-3-hydroxy-dodecanoyl-ACP ⇌ H2O + 10-methyl-trans-dodec-2-enoyl-ACP  (cytosol)

84. 10-methyl-trans-dodec-2-enoyl-ACP:NAD+ oxidoreductase (A-specific) (rxn05436_c0), EC 1.3.1.0
   NADH + H+ + 10-methyl-trans-dodec-2-enoyl-ACP → NAD + 10-methyl-dodecanoyl-ACP  (cytosol)

85. Acetyl-CoA:carbon-dioxide ligase (ADP-forming) (rxn06673_c0), EC 6.4.1.2
   Acetyl-CoA + Carboxybiotin-carboxyl-carrier protein → Malonyl-CoA + Holo-[carboxylase]  (cytosol)

86. anteisoheptadecanoyl-Diacylglycerol kinase (rxn10254_c0), EC 2.7.1.107
   ATP + 1,2-Dianteisoheptadecanoyl-sn-glycerol ⇌ ADP + 1,2-dianteisoheptadecanoyl-sn-glycerol 3-phosphate  (cytosol)

87. anteisoheptadecanoyl-phosphatidate cytidylyltransferase (rxn10221_c0), EC 2.7.7.41
   CTP + 1,2-dianteisoheptadecanoyl-sn-glycerol 3-phosphate → PPi + H+ + CDP-1,2-dianteisoheptadecanoylglycerol  (cytosol)

88. 14-methyl-3-oxo-pentadecanoyl-ACP:NADP+ oxidoreductase (rxn05430_c0), EC 1.1.1.0
   NADPH + H+ + 14-methyl-3-oxo-pentadecanoyl-ACP ⇌ NADP + 14-methyl-3-hydroxy-pentadecanoyl-ACP  (cytosol)

89. anteisopentadecanoyl-lipoteichoic acid synthesis (n=24), linked, N-acetylglucosamine substituted (rxn10314_c0), EC 2.7.8.-
   24 UDP-N-acetylglucosamine + Anteisopentadecanoyllipoteichoic acid (n=24), linked, unsubstituted ⇌ 24 UDP + Anteisopentadecanoyllipoteichoic acid (n=24), linked, N-acetyl-D-glucosamine  (cytosol)

90. 8-methyl-3-oxo-decanoyl-ACP:NADP+ oxidoreductase (rxn05368_c0), EC 1.1.1.0
   NADPH + H+ + 8-methyl-3-oxo-decanoyl-ACP ⇌ NADP + 8-methyl-3-hydroxy-decanoyl-ACP  (cytosol)

91. 3-Oxooctodecanoyl-ACP:malonyl-[acyl-carrier-protein] C-acyltransferase (decarboxylating) (rxn05460_c0), EC 2.3.1.0
   hexadecanoyl-acp + Malonyl-acyl-carrierprotein- → CO2 + ACP + 3-Oxooctodecanoyl-ACP  (cytosol)

92. stearyl-ACP:[acyl-carrier-protein] transferase (rxn05459_c0), EC 2.3.1.3
   CoA + H+ + Octodecanoyl-ACP ⇌ strcoa + ACP  (cytosol)

93. [Acyl-carrier-protein] acetyltransferase (rxn05457_c0)
   CoA + Myristoyl-ACP ⇌ Myristoyl-CoA + ACP  (cytosol)

94. 3-Hydroxyoctodecanoyl-ACP:NADP+ oxidoreductase (rxn05461_c0), EC 1.1.1.0
   NADPH + H+ + 3-Oxooctodecanoyl-ACP ⇌ NADP + 3-Hydroxyoctodecanoyl-ACP  (cytosol)

95. trans-Octodec-2-enoyl-ACP hydro-lyase (rxn05462_c0), EC 4.2.1.0
   3-Hydroxyoctodecanoyl-ACP ⇌ H2O + trans-Octodec-2-enoyl-ACP  (cytosol)

96. 12-methyl-trans-tetra-dec-2-enoyl-ACP:NAD+ oxidoreductase (A-specific) (rxn05437_c0), EC 1.3.1.0
   NADH + H+ + 12-methyl-trans-tetra-dec-2-enoyl-ACP → NAD + 12-methyl-tetra-decanoyl-ACP  (cytosol)

97. 14-methyl-trans-pentadec-2-enoyl-ACP:NAD+ oxidoreductase (A-specific) (rxn05450_c0), EC 1.3.1.0
   NADH + H+ + 14-methyl-trans-pentadec-2-enoyl-ACP → NAD + 14-methyl-pentadecanoyl-ACP  (cytosol)

98. riboflavin synthase alpha chain (rxn11279_c0)
   4--1-D-Ribitylamino-5-aminouracil + 5-Amino-6--5-phosphoribitylaminouracil → Phosphate + 2 6-7-Dimethyl-8--1-D-ribityllumazine  (cytosol)

99. rxn12008 (rxn12008_c0), EC 2.5.1.-
   Isopentenyldiphosphate + all-trans-Heptaprenyl diphosphate → PPi + H+ + Farnesylfarnesylgeraniol  (cytosol)

100. Biotin synthase (rxn12868_c0)
   2 NAD + H2S + Dethiobiotin + H2O + ATP → BIOT + 3 H+ + 2 NADH + PPi + AMP  (cytosol)

101. aldehyde dehydrogenase (aminoacetaldehyde, NAD) (rxn05735_c0)
   H2O + NAD + Aminoacetaldehyde → NADH + Glycine + 2 H+  (cytosol)

102. 12-methyl-trans-tridec-2-enoyl-ACP:NAD+ oxidoreductase (A-specific) (rxn05449_c0), EC 1.3.1.0
   NADH + H+ + 12-methyl-trans-tridec-2-enoyl-ACP → NAD + 12-methyl-tridecanoyl-ACP  (cytosol)

103. 4-hydroxy-benzyl-alcohol dehydrogenase (rxn12239_c0)
   NAD + 4-Hydroxy-benzylalcohol → p-Hydroxybenzaldehyde + H+ + NADH  (cytosol)

104. FACOAL170(anteiso) (rxn05251_c0), EC 6.2.1.3
   ATP + CoA + fa12 → PPi + AMP + fa12coa  (cytosol)

105. 4-methyl-trans-pent-2-enoyl-ACP:NAD+ oxidoreductase (A-specific) (rxn05445_c0), EC 1.3.1.0
   NADH + H+ + 4-methyl-trans-pent-2-enoyl-ACP → NAD + 4-methyl-pentanoyl-ACP  (cytosol)

106. 6-methyl-3-oxo-octanoyl-ACP:NADP+ oxidoreductase (rxn05364_c0), EC 1.1.1.0
   NADPH + H+ + 6-methyl-3-oxo-octanoyl-ACP ⇌ NADP + 6-methyl-3-hydroxy-octanoyl-ACP  (cytosol)

107. myristoyl-lipoteichoic acid synthesis (n=24), linked, N-acetylglucosamine substituted (rxn10308_c0), EC 2.7.8.-
   24 UDP-N-acetylglucosamine + Myristoyllipoteichoic acid (n=24), linked, unsubstituted ⇌ 24 UDP + Myristoyllipoteichoic acid (n=24), linked, N-acetyl-D-glucosamine  (cytosol)

108. 8-methyl-trans-dec-2-enoyl-ACP:NAD+ oxidoreductase (A-specific) (rxn05435_c0), EC 1.3.1.0
   NADH + H+ + 8-methyl-trans-dec-2-enoyl-ACP → NAD + 8-methyl-decanoyl-ACP  (cytosol)

109. 8-methyl-trans-non-2-enoyl-ACP:NAD+ oxidoreductase (A-specific) (rxn05447_c0), EC 1.3.1.0
   NADH + H+ + 8-methyl-trans-non-2-enoyl-ACP → NAD + 8-methyl-nonanoyl-ACP  (cytosol)

110. 13-methyl-3-oxo-tetra-decanoyl-ACP:NADP+ oxidoreductase (rxn05401_c0), EC 1.1.1.0
   NADPH + H+ + 13-methyl-3-oxo-tetra-decanoyl-ACP ⇌ NADP + 13-methyl-3-hydroxy-tetra-decanoyl-ACP  (cytosol)

111. 12-methyl-3-oxo-tetra-decanoyl-ACP:NADP+ oxidoreductase (rxn05376_c0), EC 1.1.1.0
   NADPH + H+ + 12-methyl-3-oxo-tetra-decanoyl-ACP ⇌ NADP + 12-methyl-3-hydroxy-tetra-decanoyl-ACP  (cytosol)

112. UTP:pyruvate 2-O-phosphotransferase (rxn00460_c0), EC 2.7.1.40
   Pyruvate + UTP → UDP + Phosphoenolpyruvate + H+  (cytosol)

113. FACOAL150(anteiso) (rxn05248_c0), EC 6.2.1.3
   ATP + CoA + fa4 → PPi + AMP + fa4coa  (cytosol)

114. 2-octaprenylphenol hydroxylase (rxn12225_c0)
   2 2-Octaprenylphenol + O2 → 2 2-Octaprenyl-6-hydroxyphenol  (cytosol)

115. rxn04133 (rxn04133_c0)
   H2O + 5-Hydroxyisourate → CO2 + H+ + Allantoin  (cytosol)

116. 11-methyl-3-hydroxy-dodecanoyl-ACP hydro-lyase (rxn05398_c0), EC 4.2.1.0
   11-methyl-3-hydroxy-dodecanoyl-ACP ⇌ H2O + 11-methyl-trans-dodec-2-enoyl-ACP  (cytosol)

117. 11-methyl-trans-dodec-2-enoyl-ACP:NAD+ oxidoreductase (A-specific) (rxn05442_c0), EC 1.3.1.0
   NADH + H+ + 11-methyl-trans-dodec-2-enoyl-ACP → NAD + 11-methyl-dodecanoyl-ACP  (cytosol)

118. rxn07341 (rxn07341_c0), EC 1.14.99.-
   15-cis-Phytoene → 2 H2 + 9,9'-Di-cis-zeta-carotene  (cytosol)

119. rxn07342 (rxn07342_c0), EC 1.14.99.30
   9,9'-Di-cis-zeta-carotene → 7,9,7',9'-Tetra-cis-lycopene + 2 H2  (cytosol)

120. rxn11573 (rxn11573_c0)
   Lycopene → beta-Carotene  (cytosol)

121. alpha-amylase (rxn10348_c0)
   Maltopentaose → Amylose  (cytosol)

122. R0046
   hv550 → car  (cytosol)

123. R0030
   2 H+ + 2 NADPH + O2 → 2 NADP + 2 H2O  (cytosol)

124. sulphite reductase (rxn05902_c0), EC 1.8.7.1
   3 H2O + H2S + 3 Oxidizedferredoxin ⇌ 6 H+ + Sulfite + 3 Reducedferredoxin  (cytosol)

125. R0036
   trdox + 2 H+ + 2 Reducedferredoxin → 2 Oxidizedferredoxin + trdrd  (cytosol)

126. R0029
   FBred + Oxidizedferredoxin → FBoxd + Reducedferredoxin  (cytosol)

127. R0028
   FAred + FBoxd → FAoxd + FBred  (cytosol)

128. R0027
   FXred + FAoxd → FXoxd + FAred  (cytosol)

129. R0026
   A1red + FXoxd → A1oxd + FXred  (cytosol)

130. R0025
   A0red + A1oxd → A0oxd + A1red  (cytosol)

131. R0024
   P700e + A0oxd → P700oxd + A0red  (cytosol)

132. R0023
   Plcred + P700oxd → P700red + Plcoxd  (cytosol)

133. R0022
   P700red + hv700 → P700e  (cytosol)

134. R0021
   Cytfred + Plcoxd → Cytfoxd + Plcred  (cytosol)

135. R0020
   FeSred + Cytfoxd → FeSoxd + Cytfred  (cytosol)

136. R0017
   CytQored + FeSoxd + CytQboxd → CytQooxd + FeSred + CytQbred  (cytosol)

137. R0018
   2 CytQbred + CytQioxd → 2 CytQboxd + CytQired  (cytosol)

138. R0034
   5 H+ [cytosol] + pq [u0] + CO2 [cytosol] + H2O [cytosol] + 2 Reducedferredoxin [cytosol] → 2 Oxidizedferredoxin [cytosol] + 4 H+ [u0] + pqh2 [u0] + H2CO3 [cytosol]

139. R543
   H+ + NADP + 2 Reducedferredoxin ⇌ 2 Oxidizedferredoxin + NADPH  (cytosol)

140. R0014
   2 QAred + QBoxd → 2 QAoxd + QBred  (cytosol)

141. R0013
   Phered + QAoxd → Pheoxd + QAred  (cytosol)

142. R0012
   P680e + Pheoxd → P680oxd + Phered  (cytosol)

143. R0011
   Yzred + P680oxd ⇌ P680red + Yzoxd  (cytosol)

144. R0010
   P680red + hv680 ⇌ P680e  (cytosol)

145. R0009
   Mnred + 4 Yzoxd → Mn2+ + 4 Yzred  (cytosol)

146. R0007
   ApcDEFe → ApcDEFg + hv700  (cytosol)

147. R0005
   hv670 + ApcDEFg → ApcDEFe  (cytosol)

148. R0006
   ApcDEFe → hv680 + ApcDEFg  (cytosol)

149. R0004
   APCe → APCg + hv670  (cytosol)

150. R0003
   hv650 + APCg → APCe  (cytosol)

151. R0002
   PCe → PCg + hv650  (cytosol)

152. R0001
   PCg + hv620 → PCe  (cytosol)